Pathway: Porphyrin metabolism - Acinetobacter cumulans
KEGG pathway acum00860
Organism: Acinetobacter cumulans (Prokaryotes > Bacteria > other Gammaproteobacteria > Acinetobacter)
The steps and any description are KEGG's general ones. This genome's genes are matched to them by orthology.
Class: Metabolism > Metabolism of cofactors and vitamins

Heme biosynthesis, plants and bacteria, glutamate => heme (module M00121, complete in this genome):
(1) L-Glutamate => L-Glutamyl-tRNA(Glu). tRNA(Glu) + L-Glutamate + ATP <=> L-Glutamyl-tRNA(Glu) + Diphosphate + AMP (R05578, EC 6.1.1.17). Catalysed by glutamyl-tRNA synthetase: C9E88_002640.
(2) L-Glutamyl-tRNA(Glu) => (S)-4-Amino-5-oxopentanoate. L-Glutamyl-tRNA(Glu) + NADPH + H+ <=> (S)-4-Amino-5-oxopentanoate + tRNA(Glu) + NADP+ (R04109, EC 1.2.1.70). Catalysed by glutamyl-tRNA reductase: C9E88_015720, C9E88_17265.
(3) (S)-4-Amino-5-oxopentanoate => 5-Aminolevulinate. 5-Aminolevulinate <=> (S)-4-Amino-5-oxopentanoate (R02272, EC 5.4.3.8). Catalysed by glutamate-1-semialdehyde 2,1-aminomutase: hemL (C9E88_010120).
(4) 5-Aminolevulinate => Porphobilinogen. 2 5-Aminolevulinate <=> Porphobilinogen + 2 H2O (R00036, EC 4.2.1.24). Catalysed by porphobilinogen synthase: hemB (C9E88_000110).
(5) Porphobilinogen => Hydroxymethylbilane. 4 Porphobilinogen + H2O <=> Hydroxymethylbilane + 4 Ammonia (R00084, EC 2.5.1.61). Catalysed by hydroxymethylbilane synthase: hemC (C9E88_005410).
(6) Hydroxymethylbilane => Uroporphyrinogen III. Hydroxymethylbilane <=> Uroporphyrinogen III + H2O (R03165, EC 4.2.1.75). Catalysed by uroporphyrinogen-III synthase: C9E88_005415.
(7) Uroporphyrinogen III => Coproporphyrinogen III. Uroporphyrinogen III <=> Coproporphyrinogen III + 4 CO2 (R03197, EC 4.1.1.37). Catalysed by uroporphyrinogen decarboxylase: C9E88_008995.
(8) Coproporphyrinogen III => Protoporphyrinogen IX. Coproporphyrinogen III + Oxygen <=> Protoporphyrinogen IX + 2 CO2 + 2 H2O (R03220, EC 1.3.3.3). Catalysed by coproporphyrinogen III oxidase: hemF (C9E88_002160). Alternatively: Coproporphyrinogen III + 2 S-Adenosyl-L-methionine <=> Protoporphyrinogen IX + 2 CO2 + 2 L-Methionine + 2 5'-Deoxyadenosine (R06895, EC 1.3.98.3). Catalysed by oxygen-independent coproporphyrinogen III oxidase: hemN (C9E88_002155).
(9) Protoporphyrinogen IX => Protoporphyrin. Protoporphyrinogen IX + 3 Acceptor <=> Protoporphyrin + 3 Reduced acceptor (R12605, EC 1.3.99.-). Catalysed by protoporphyrinogen IX oxidase: hemJ (C9E88_007540).
(10) Protoporphyrin => Heme. Protoporphyrin + Fe2+ <=> Heme + 2 H+ (R00310, EC 4.98.1.1). Catalysed by protoporphyrin/coproporphyrin ferrochelatase: C9E88_005835.

Siroheme biosynthesis, glutamyl-tRNA => siroheme (module M00846, complete in this genome):
(1) L-Glutamyl-tRNA(Glu) => (S)-4-Amino-5-oxopentanoate. Reaction R04109 (C9E88_015720, C9E88_17265), as in step 2 of module M00121.
(2) (S)-4-Amino-5-oxopentanoate => 5-Aminolevulinate. Reaction R02272 (hemL), as in step 3 of module M00121.
(3) 5-Aminolevulinate => Porphobilinogen. Reaction R00036 (hemB), as in step 4 of module M00121.
(4) Porphobilinogen => Hydroxymethylbilane. Reaction R00084 (hemC), as in step 5 of module M00121.
(5) Hydroxymethylbilane => Uroporphyrinogen III. Reaction R03165 (C9E88_005415), as in step 6 of module M00121.
(6) Uroporphyrinogen III => Precorrin 2. 2 S-Adenosyl-L-methionine + Uroporphyrinogen III <=> 2 S-Adenosyl-L-homocysteine + Precorrin 2 (R03194, EC 2.1.1.107). Catalysed by uroporphyrin-III C-methyltransferase / precorrin-2 dehydrogenase / sirohydrochlorin ferrochelatase: cobA (C9E88_011970), cobA (C9E88_015880), cobA (C9E88_17105).
(7) Precorrin 2 => Sirohydrochlorin. Precorrin 2 + NAD+ <=> Sirohydrochlorin + NADH + H+ (R03947, EC 1.3.1.76). Catalysed by uroporphyrin-III C-methyltransferase / precorrin-2 dehydrogenase / sirohydrochlorin ferrochelatase: cobA.
(8) Sirohydrochlorin => Siroheme. Siroheme + 2 H+ <=> Fe2+ + Sirohydrochlorin (R02864, EC 4.99.1.4). Catalysed by uroporphyrin-III C-methyltransferase / precorrin-2 dehydrogenase / sirohydrochlorin ferrochelatase: cobA.

Cobalamin biosynthesis, cobyrinate a,c-diamide => cobalamin (module M00122, partly present):
(1) Cob(II)yrinate a,c diamide => Adenosyl cobyrinate a,c diamide. 2 ATP + 2 Cob(II)yrinate a,c diamide + [Reduced NADPH---hemoprotein reductase] <=> 2 Triphosphate + 2 Adenosyl cobyrinate a,c diamide + [Oxidized NADPH---hemoprotein reductase] (R12184, EC 2.5.1.17). Catalysed by cob(I)alamin adenosyltransferase: C9E88_001030.
(2) Adenosyl cobyrinate a,c diamide => Adenosyl cobyrinate hexaamide. Reaction R05225. No gene is listed for this step.
(3) Adenosyl cobyrinate hexaamide => Adenosyl cobinamide. Reaction R07302. No gene is listed for this step.
(4) Adenosyl cobinamide => Adenosyl cobinamide phosphate. Adenosyl cobinamide + ATP <=> Adenosyl cobinamide phosphate + ADP (R05221, EC 2.7.1.156). Catalysed by adenosylcobinamide kinase / adenosylcobinamide-phosphate guanylyltransferase: cobU (C9E88_011265). Alternatively: Adenosyl cobinamide + GTP <=> Adenosyl cobinamide phosphate + GDP (R06558, EC 2.7.1.156). Catalysed by adenosylcobinamide kinase / adenosylcobinamide-phosphate guanylyltransferase: cobU.
(5) Adenosyl cobinamide phosphate => Adenosine-GDP-cobinamide. Adenosyl cobinamide phosphate + GTP <=> Adenosine-GDP-cobinamide + Diphosphate (R05222, EC 2.7.7.62). Catalysed by adenosylcobinamide kinase / adenosylcobinamide-phosphate guanylyltransferase: cobU.
(6) New starting compound: Dimethylbenzimidazole => N1-(5-Phospho-alpha-D-ribosyl)-5,6-dimethylbenzimidazole. Nicotinate D-ribonucleotide + Dimethylbenzimidazole <=> Nicotinate + N1-(5-Phospho-alpha-D-ribosyl)-5,6-dimethylbenzimidazole + H+ (R04148, EC 2.4.2.21). Catalysed by nicotinate-nucleotide--dimethylbenzimidazole phosphoribosyltransferase: cobT (C9E88_011270).
(7) N1-(5-Phospho-alpha-D-ribosyl)-5,6-dimethylbenzimidazole => alpha-Ribazole. N1-(5-Phospho-alpha-D-ribosyl)-5,6-dimethylbenzimidazole + H2O <=> alpha-Ribazole + Orthophosphate (R04594, EC 3.1.3.73). Catalysed by alpha-ribazole phosphatase: C9E88_011275.
(8) Adenosine-GDP-cobinamide + alpha-Ribazole => Cobamide coenzyme. Cobamide coenzyme + GMP <=> Adenosine-GDP-cobinamide + alpha-Ribazole (R05223, EC 2.7.8.26). Catalysed by adenosylcobinamide-GDP ribazoletransferase: C9E88_011280.

Further reactions:
Coproporphyrin III => Fe-coproporphyrin III. Fe-coproporphyrin III + 2 H+ <=> Coproporphyrin III + Fe2+ (R11329, EC 4.99.1.9). Catalysed by protoporphyrin/coproporphyrin ferrochelatase: C9E88_005835.
Cob(I)yrinate a,c diamide => Adenosyl cobyrinate a,c diamide. Cob(I)yrinate a,c diamide + ATP <=> Adenosyl cobyrinate a,c diamide + Triphosphate (R05220, EC 2.5.1.17). Catalysed by cob(I)alamin adenosyltransferase: C9E88_001030.
Uroporphyrinogen I => Coproporphyrinogen I. Uroporphyrinogen I <=> Coproporphyrinogen I + 4 CO2 (R04972, EC 4.1.1.37). Catalysed by uroporphyrinogen decarboxylase: C9E88_008995.
Fe2+ => Fe3+. Oxygen + 4 Fe2+ + 4 H+ <=> 4 Fe3+ + 2 H2O (R00078, EC 1.16.3.1). Catalysed by bacterioferritin: bfr (C9E88_002445), bfr (C9E88_007435).
Heme => Heme O. Heme + H2O + trans,trans-Farnesyl diphosphate <=> Heme O + Diphosphate (R07411, EC 2.5.1.141). Catalysed by heme o synthase: cyoE (C9E88_013335).
Cob(I)alamin => Cobamide coenzyme. ATP + Cob(I)alamin <=> Triphosphate + Cobamide coenzyme (R01492, EC 2.5.1.17). Catalysed by cob(I)alamin adenosyltransferase: C9E88_001030.
Cobinamide => Adenosyl cobinamide. ATP + Cobinamide <=> Triphosphate + Adenosyl cobinamide (R07268, EC 2.5.1.17). Catalysed by cob(I)alamin adenosyltransferase: C9E88_001030.

Modules complete in this genome:
Heme biosynthesis, plants and bacteria, glutamate => heme (M00121)
Siroheme biosynthesis, glutamyl-tRNA => siroheme (M00846)
